A KEGG organism pathway
Organism: Erythrobacter aureus (Prokaryotes > Bacteria > Alphaproteobacteria > Erythrobacter)
Projected from a reference pathway through KEGG orthologs, so not all of it need apply to this organism.
Only part of this genome's gene assignments is listed here.

Genes:
* DVR09_10790: NAD-dependent DNA ligase LigA [K01972; EC 6.5.1.2]
* DVR09_14925: NAD-dependent DNA ligase LigA [K01972; EC 6.5.1.2]
* DVR09_04420: replicative DNA helicase [K02314; EC 5.6.2.3]
* DVR09_15120: hypothetical protein [K02314; EC 5.6.2.3]
* DVR09_09390: DNA primase [K02316; EC 2.7.7.101]
* DVR09_10560: DNA polymerase III subunit alpha [K02337; EC 2.7.7.7]
* dnaE (DVR09_16855): DNA polymerase III subunit alpha [K02337; EC 2.7.7.7]
* DVR09_10910: DNA polymerase III subunit beta [K02338; EC 2.7.7.7]
* DVR09_16665: DNA polymerase III subunit beta [K02338; EC 2.7.7.7]
* DVR09_12695: DNA polymerase III subunit chi [K02339; EC 2.7.7.7]
* DVR09_01775: DNA polymerase III subunit delta [K02340; EC 2.7.7.7]
* DVR09_09900: DNA polymerase III subunit delta' [K02341; EC 2.7.7.7]
* dnaQ (DVR09_02670): DNA polymerase III subunit epsilon [K02342; EC 2.7.7.7]
* DVR09_04610: hypothetical protein [K02342; EC 2.7.7.7]
* DVR09_16865: DNA polymerase III subunit epsilon [K02342; EC 2.7.7.7]
* DVR09_07600: DNA polymerase III subunit gamma/tau [K02343; EC 2.7.7.7]
* ssb (DVR09_13870): single-stranded DNA-binding protein [K03111]
* DVR09_06100: ribonuclease HI [K03469; EC 3.1.26.4]
* DVR09_15660: ribonuclease HI [K03469; EC 3.1.26.4]
* DVR09_16605: hypothetical protein [K03469; EC 3.1.26.4]
* DVR09_06690: ribonuclease HII [K03470; EC 3.1.26.4]

This pathway is DNA replication - Erythrobacter aureus.
KEGG pathway err03030
Class: Genetic Information Processing > Replication and repair

A complex network of interacting proteins and enzymes is required for DNA replication. Generally, DNA replication follows a multistep enzymatic pathway. At the DNA replication fork, a DNA helicase (DnaB or MCM complex) precedes the DNA synthetic machinery and unwinds the duplex parental DNA in cooperation with the SSB or RPA. On the leading strand, replication occurs continuously in a 5 to 3 direction, whereas on the lagging strand, DNA replication occurs discontinuously by synthesis and joining of short Okazaki fragments. In prokaryotes, the leading strand replication apparatus consists of a DNA polymerase (pol III core), a sliding clamp (beta), and a clamp loader (gamma delta complex). The DNA primase (DnaG) is needed to form RNA primers. Normally, during replication of the lagging-strand DNA template, an RNA primer is removed either by an RNase H or by the 5 to 3 exonuclease activity of DNA pol I, and the DNA ligase joins the Okazaki fragments. In eukaryotes, three DNA polymerases (alpha, delta, and epsilon) have been identified. DNA primase forms a permanent complex with DNA polymerase alpha. PCNA and RFC function as a clamp and a clamp loader. FEN 1 and RNase H1 remove the RNA from the Okazaki fragments and DNA ligase I joins the DNA.
